EMBL GEMs Nocardia asteroides NBRC 15531: Fatty acid activation
Organism: Nocardia asteroides NBRC 15531
6 reactions and 11 genes.
The model file names no subsystems; reactions are grouped by the subsystem or pathway that their identifiers have in BiGG, VMH, KEGG or MetaCyc, so a group may be only a fragment of its pathway.

1. Fatty acid  CoA ligase  hexadecanoate (FACOAL160), EC 6.2.1.3
   ATP + CoA + Hexadecanoate (n-C16:0) => AMP + Palmitoyl-CoA (n-C16:0CoA) + Diphosphate  (cytosol)
   Genes: EL493_RS19740 or EL493_RS19970 or car or EL493_RS21995 or EL493_RS22675 or EL493_RS26550 or EL493_RS27710 or EL493_RS29810 or EL493_RS17055 or WP_081723024.1

2. Fatty acid  CoA ligase  hexadecenoate (FACOAL161)
   ATP + CoA + Hexadecenoate (n-C16:1) => AMP + Hexadecenoyl-CoA (n-C16:1CoA) + Diphosphate  (cytosol)
   Genes: EL493_RS21995 or EL493_RS22675 or EL493_RS26550 or EL493_RS27710 or WP_081723024.1

3. Fatty acid  CoA ligase  octadecanoate (FACOAL180), EC 6.2.1.3
   ATP + CoA + Octadecanoate (n-C18:0) => AMP + Diphosphate + Stearoyl-CoA (n-C18:0CoA)  (cytosol)
   Genes: EL493_RS22675

4. Fatty acid  CoA ligase  octadecenoate (FACOAL181)
   ATP + CoA + Octadecenoate (n-C18:1) => AMP + Octadecenoyl-CoA (n-C18:1CoA) + Diphosphate  (cytosol)
   Genes: EL493_RS14625 or EL493_RS21995 or EL493_RS22675 or EL493_RS26550 or EL493_RS27710 or WP_081723024.1

5. Fatty-acid--CoA ligase (FACOAL200)
   ATP + CoA + Arachidic acid => AMP + Diphosphate + Arachidyl coenzyme A  (cytosol)
   Genes: EL493_RS22675

6. Fatty-acid--CoA ligase (octanoate) (FACOAL80), EC 6.2.1.3
   ATP + CoA + Octanoate (n-C8:0) => AMP + Octanoyl-CoA (n-C8:0CoA) + Diphosphate  (cytosol)
   Genes: car or EL493_RS22675